# DNA replication - Lodderomyces elongisporus
KEGG pathway lel03030
Organism: Lodderomyces elongisporus (Eukaryotes > Fungi > Ascomycetes > Pichiomycetes)
Projected from a reference pathway through KEGG orthologs, so not all of it need apply to this organism.
Class: Genetic Information Processing > Replication and repair

Genes
- PVL30_005679: uncharacterized protein [K03469; EC 3.1.26.4]
- PVL30_005689: uncharacterized protein [K03469; EC 3.1.26.4]
- RFA1 (PVL30_001171): Replication factor A protein 1 [K07466]
- POL30 (PVL30_004061): proliferating cell nuclear antigen [K04802]
- dna2 (PVL30_005385): DNA replication endonuclease-helicase Dna2 [K10742; EC 5.6.2.3, 3.1.-.-]
- FEN1 (PVL30_002806): Elongation of fatty acids protein 2 [K04799; EC 3.1.-.-]
- cdc17 (PVL30_002099): ATP-dependent DNA ligase Cdc17 [K10747; EC 6.5.1.1, 6.5.1.6, 6.5.1.7]
- POL1 (PVL30_003490): DNA-directed DNA polymerase alpha catalytic subunit pol1 [K02320; EC 2.7.7.7]
- POL12 (PVL30_000806): DNA-directed DNA polymerase alpha subunit pol12 [K02321]
- PRI1 (PVL30_004923): p48 polypeptide of DNA primase [K02684; EC 2.7.7.102]
- PRI2 (PVL30_004423): DNA primase subunit pri2 [K02685]
- POL3 (PVL30_005152): DNA-directed DNA polymerase delta [K02327; EC 2.7.7.7]
- cdc1 (PVL30_004807): DNA polymerase delta small subunit Cdc1 [K02328]
- PVL30_001682: uncharacterized protein [K03504]
- POL2 (PVL30_002640): DNA polymerase epsilon catalytic subunit [K02324; EC 2.7.7.7]
- DPB2 (PVL30_002421): DNA-directed DNA polymerase epsilon, subunit B [K02325; EC 2.7.7.7]
- DPB4 (PVL30_001177): DNA polymerase epsilon noncatalytic subunit [K02326; EC 2.7.7.7]
- DPB3 (PVL30_001544): DNA-directed DNA polymerase epsilon, subunit C [K03506; EC 2.7.7.7]
- MCM3 (PVL30_001823): MCM DNA helicase complex subunit [K02541; EC 5.6.2.3]
- CDC54 (PVL30_003014): MCM DNA helicase complex subunit [K02212; EC 5.6.2.3]
- MCM5 (PVL30_001850): minichromosome maintenance protein 5 [K02209; EC 5.6.2.3]
- MCM6 (PVL30_000067): MCM DNA helicase complex subunit mcm6 [K02542; EC 5.6.2.3]
- mcm7 (PVL30_003402): DNA replication licensing factor MCM7 [K02210; EC 5.6.2.3]
- ssb2 (PVL30_003286): Replication factor A protein 2 [K10739]
- PVL30_000466: uncharacterized protein [K10740]
- RFC4 (PVL30_002328): replication factor C subunit 4 [K10755]
- RFC2 (PVL30_005113): Subunit of heteropentameric Replication factor C (RF-C) [K10755]
- RFC5 (PVL30_001216): Replication factor C (RF-C) subunit [K10756]
- RFC3 (PVL30_004742): Subunit of heteropentameric Replication factor C (RF-C) [K10756]
- PVL30_005156: uncharacterized protein [K10743; EC 3.1.26.4]
- PVL30_004243: uncharacterized protein [K10745]
